Organism: Kluyveromyces dobzhanskii CBS 2104. Proteins placed by automatic annotation (unreviewed entries).

Sub-pathway: L-ornithine and urea from L-arginine
Step 1 of 1: arginase (EC 3.5.3.1). Genes: KLDO_g3484 (A0A0A8LAL4)
  L-arginine + H2O = urea + L-ornithine [RHEA:20569]

Pathway: urea cycle (nitrogen metabolism) in Kluyveromyces dobzhanskii CBS 2104.
